Heme O biosynthesis in Planktotalea frisia

Class: Porphyrin-containing compound metabolism. Proteins placed by automatic annotation (unreviewed entries).

Sub-pathway: heme O from protoheme
Step 1 of 1: heme o synthase (EC 2.5.1.141). Genes: ctaB (PFRI_31310, A0A1L9NTK4)
  heme b + (2E,6E)-farnesyl diphosphate + H2O = Fe(II)-heme o + diphosphate [RHEA:28070]
